Organism: Oryza sativa ssp. indica
Source: MapMan bin assignment (PLAZA 5.0)

Genes assigned to this bin (1):
- OsR498G0816275500.01

MapMan bin: Cell cycle organisation > mitosis and meiosis > chromosome segregation > kinetochore proteins > NDC80 outer kinetochore complex > component NDC80
Identifier: 13.3.2.3.2.1
Parent bin: Cell cycle organisation > mitosis and meiosis > chromosome segregation > kinetochore proteins > NDC80 outer kinetochore complex
